Ubiquinone biosynthesis in Camellia sinensis var. sinensis

Class: Cofactor biosynthesis. Proteins placed by automatic annotation (unreviewed entries).

Member: 2-methoxy-6-polyprenyl-1,4-benzoquinol methylase (EC 2.1.1.201). Genes: COQ5 (TEA_026198, A0A4S4F1C5)
  a 2-methoxy-6-(all-trans-polyprenyl)benzene-1,4-diol + S-adenosyl-L-methionine = a 5-methoxy-2-methyl-3-(all-trans-polyprenyl)benzene-1,4-diol + S-adenosyl-L-homocysteine + H(+) [RHEA:28286]
Member: 3-demethylubiquinol 3-O-methyltransferase (EC 2.1.1.64); polyprenyldihydroxybenzoate methyltransferase (EC 2.1.1.114). Genes: COQ3 (TEA_012128, A0A4S4EA50)
  a 3-demethylubiquinol + S-adenosyl-L-methionine = a ubiquinol + S-adenosyl-L-homocysteine + H(+) [RHEA:44380]
  a 3-demethylubiquinone + S-adenosyl-L-methionine = a ubiquinone + S-adenosyl-L-homocysteine [RHEA:81215]
  a 3,4-dihydroxy-5-(all-trans-polyprenyl)benzoate + S-adenosyl-L-methionine = a 4-hydroxy-3-methoxy-5-(all-trans-polyprenyl)benzoate + S-adenosyl-L-homocysteine + H(+) [RHEA:44452]
Member: 4-hydroxybenzoate polyprenyltransferase (EC 2.5.1.39). Genes: TEA_004635 (A0A4S4EY09)
  an all-trans-polyprenyl diphosphate + 4-hydroxybenzoate = a 4-hydroxy-3-(all-trans-polyprenyl)benzoate + diphosphate [RHEA:44504]
Member: 4-hydroxy-3-methoxy-5-polyprenylbenzoate decarboxylase (EC 4.1.1.130). Genes: TEA_018514 (A0A4S4E7J9)
  a 4-hydroxy-3-methoxy-5-(all-trans-polyprenyl)benzoate + H(+) = a 2-methoxy-6-(all-trans-polyprenyl)phenol + CO2 [RHEA:81179]
